Folate Metabolism in Thermoactinospora rubra YIM 77501
Subsystem of EMBL GEMs Thermoactinospora rubra YIM 77501, a genome-scale metabolic model of Thermoactinospora rubra YIM 77501. It holds 13 reactions and 15 genes.
The model file names no subsystems; reactions are grouped by the subsystem or pathway that their identifiers have in BiGG, VMH, KEGG or MetaCyc, so a group may be only a fragment of its pathway.

1. Glycolaldehyde dehydrogenase (GCALDD), EC 1.2.1.21
   Glycolaldehyde + H2O + NAD+ → Glycolate + 2 H+ + NADH  (cytosol)
   Genes: WP_084963933.1 or WP_084964640.1 or WP_084965581.1

2. 2-amino-4-hydroxy-6-hydroxymethyldihydropteridine diphosphokinase (HPPK)
   ATP + 2 Amino 4 hydroxy 6 hydroxymethyl 7 8 dihydropteridine → AMP + H+ + 2 Amino 4 hydroxy 6 hydroxymethyl 7 8 dihydropteridine diphosphate  (cytosol)
   Genes: WP_084958789.1

3. Dihydropteroate synthase (FOLD3), EC 2.5.1.15
   4-Aminobenzoate + 2 Amino 4 hydroxy 6 hydroxymethyl 7 8 dihydropteridine diphosphate → Dihydropteroate + Diphosphate  (cytosol)
   Genes: WP_084958792.1 or WP_084959271.1

4. Aminomethyltransferase (FOMETRi), EC 2.1.2.10
   5-Formyltetrahydrofolate + H+ → H2O + 5,10-Methenyltetrahydrofolate  (cytosol)
   Genes: WP_084965808.1

5. Methenyltetrahydrofolate cyclohydrolase (MTHFC), EC 3.5.4.9
   H2O + 5,10-Methenyltetrahydrofolate ⇌ 10-Formyltetrahydrofolate + H+  (cytosol)
   Genes: WP_084961565.1

6. Formyltetrahydrofolate deformylase (FTHFD), EC 3.5.1.10
   10-Formyltetrahydrofolate + H2O → Formate + H+ + 5,6,7,8-Tetrahydrofolate  (cytosol)
   Genes: WP_084964729.1 or WP_084965582.1

7. Glycine Cleavage System (GLYCL), EC 2.1.2.10
   Glycine + NAD+ + 5,6,7,8-Tetrahydrofolate → CO2 + 5,10-Methylenetetrahydrofolate + NADH + Ammonium  (cytosol)
   Genes: WP_084961527.1

8. Methylenetetrahydrofolate dehydrogenase (NADP) (MTHFD), EC 1.5.1.5
   5,10-Methylenetetrahydrofolate + NADP+ ⇌ 5,10-Methenyltetrahydrofolate + NADPH  (cytosol)
   Genes: WP_084961565.1

9. Tetrahydrofolate aminomethyltransferase (THFAT), EC 2.1.2.10
   H2O + 5,10-Methenyltetrahydrofolate → 5-Formyltetrahydrofolate + H+  (cytosol)
   Genes: WP_084964066.1

10. Methylenetetrahydrofolate dehydrogenase  NAD (MTHFD2i), EC 1.5.1.15
   5,10-Methylenetetrahydrofolate + NAD+ → 5,10-Methenyltetrahydrofolate + NADH  (cytosol)
   Genes: WP_084961025.1 or WP_084961565.1

11. 5,10-methylenetetrahydrofolate reductase (NADH) (MTHFR2), EC 1.5.1.20
   2 H+ + 5,10-Methylenetetrahydrofolate + NADH → 5-Methyltetrahydrofolate + NAD+  (cytosol)
   Genes: WP_084956762.1

12. 5,10-methylenetetrahydrofolate reductase (NADH) (MTHFR2_1), EC 1.5.1.20
   H+ + 5,10-Methylenetetrahydrofolate + NADH → 5-Methyltetrahydrofolate + NAD+  (cytosol)
   Genes: WP_084956762.1

13. 5 10 methylenetetrahydrofolatereductase  NADPH (MTHFR3), EC 1.5.1.20
   2 H+ + 5,10-Methylenetetrahydrofolate + NADPH → 5-Methyltetrahydrofolate + NADP+  (cytosol)
   Genes: WP_084956762.1 or WP_084965155.1

Genes: WP_084958792.1, WP_084959271.1, WP_084965808.1, WP_084964729.1, WP_084965582.1, WP_084963933.1, WP_084964640.1, WP_084965581.1, WP_084961527.1, WP_084958789.1, WP_084961565.1, WP_084961025.1, WP_084956762.1, WP_084965155.1, WP_084964066.1